Phenylacetate degradation in Geodermatophilus amargosae

Class: Aromatic compound metabolism. Proteins placed by automatic annotation (unreviewed entries).

Member: phenylacetate--CoA ligase (EC 6.2.1.30). Genes: SAMN05660657_01130 (A0A1I6YJQ2)
  2-phenylacetate + ATP + CoA = phenylacetyl-CoA + AMP + diphosphate [RHEA:20956]
